Oxidoreductases: acting on NADH or NADPH (EC 1.6) in the metabolic network seed_Seed269797_3 of Methanosarcina barkeri MS

- quinone reductase (rxn08976): NADH + H(+) + 2-demethylmenaquinone-8 => NAD(+) + 2-demethylmenaquinol-8 [cytoplasm]. Genes: peg.2402. EC 1.6.5.2
- NADH dehydrogenase (menaquinone-8 & 0 protons) (rxn08971): NADH + menaquinone-8 + H(+) => NAD(+) + menaquinol-8 [cytoplasm]. Genes: peg.2402. EC 1.6.5.3
- dihydronicotinamide adenine dinucleotide-coenzyme Q reductase (rxn08975): NADH + ubiquinone-8 + H(+) => ubiquinol-8 + NAD(+) [cytoplasm]. Genes: peg.2402. EC 1.6.5.9
